# Lus10028513.g targets

Organism: Linum usitatissimum
Source: PlantRegMap
Method: promoter scan with the factor's binding motif, no further support

Genes with the motif in their promoter (374):
Lus10000082.g, Lus10000155.g, Lus10000372.g, Lus10000404.g, Lus10000456.g, Lus10000487.g, Lus10000697.g, Lus10000803.g, Lus10000927.g, Lus10000940.g, Lus10000953.g, Lus10000973.g, Lus10001266.g, Lus10001312.g, Lus10001612.g, Lus10001656.g, Lus10001686.g, Lus10002035.g, Lus10002089.g, Lus10002140.g, Lus10002436.g, Lus10002520.g, Lus10002575.g, Lus10002772.g, Lus10003070.g,
Lus10003081.g, Lus10003548.g, Lus10003569.g, Lus10003579.g, Lus10003649.g, Lus10003741.g, Lus10003828.g, Lus10003857.g, Lus10004081.g, Lus10004090.g, Lus10004112.g, Lus10004215.g, Lus10004289.g, Lus10004475.g, Lus10004572.g, Lus10004844.g, Lus10004963.g, Lus10005040.g, Lus10005278.g, Lus10005460.g, Lus10005480.g, Lus10005823.g, Lus10005832.g, Lus10006409.g, Lus10006413.g,
Lus10006531.g, Lus10006602.g, Lus10006836.g, Lus10006891.g, Lus10007066.g, Lus10007067.g, Lus10007069.g, Lus10007459.g, Lus10007824.g, Lus10007965.g, Lus10008194.g, Lus10008787.g, Lus10008862.g, Lus10008978.g, Lus10008979.g, Lus10009049.g, Lus10009084.g, Lus10009163.g, Lus10009187.g, Lus10009306.g, Lus10009371.g, Lus10009378.g, Lus10009383.g, Lus10009435.g, Lus10009710.g,
Lus10009867.g, Lus10009937.g, Lus10010006.g, Lus10010007.g, Lus10010072.g, Lus10010125.g, Lus10010131.g, Lus10010222.g, Lus10010321.g, Lus10010361.g, Lus10010480.g, Lus10010960.g, Lus10011160.g, Lus10011215.g, Lus10011415.g, Lus10011496.g, Lus10011549.g, Lus10011629.g, Lus10011834.g, Lus10011939.g, Lus10012001.g, Lus10012165.g, Lus10012191.g, Lus10012192.g, Lus10012260.g,
Lus10012398.g, Lus10012422.g, Lus10012625.g, Lus10012684.g, Lus10012714.g, Lus10013095.g, Lus10013269.g, Lus10013340.g, Lus10013436.g, Lus10013451.g, Lus10013504.g, Lus10013505.g, Lus10013886.g, Lus10013955.g, Lus10014136.g, Lus10014159.g, Lus10014390.g, Lus10014489.g, Lus10014706.g, Lus10014902.g, Lus10014933.g, Lus10015054.g, Lus10015108.g, Lus10015171.g, Lus10015193.g,
Lus10015296.g, Lus10015580.g, Lus10015589.g, Lus10015652.g, Lus10015741.g, Lus10015847.g, Lus10016016.g, Lus10016023.g, Lus10016168.g, Lus10016252.g, Lus10016253.g, Lus10016330.g, Lus10016460.g, Lus10016485.g, Lus10016612.g, Lus10016622.g, Lus10016683.g, Lus10017072.g, Lus10017220.g, Lus10017495.g, Lus10017517.g, Lus10017535.g, Lus10017716.g, Lus10017995.g, Lus10018092.g,
Lus10018170.g, Lus10018469.g, Lus10018915.g, Lus10018916.g, Lus10018947.g, Lus10019072.g, Lus10019174.g, Lus10019194.g, Lus10019419.g, Lus10019447.g, Lus10019567.g, Lus10019669.g, Lus10019695.g, Lus10019742.g, Lus10019783.g, Lus10019845.g, Lus10019900.g, Lus10019918.g, Lus10019993.g, Lus10020292.g, Lus10020439.g, Lus10020440.g, Lus10020441.g, Lus10020560.g, Lus10020600.g,
Lus10020941.g, Lus10021039.g, Lus10021114.g, Lus10021151.g, Lus10021152.g, Lus10021222.g, Lus10021428.g, Lus10021754.g, Lus10021975.g, Lus10021984.g, Lus10022159.g, Lus10022300.g, Lus10022439.g, Lus10022744.g, Lus10022900.g, Lus10022915.g, Lus10022916.g, Lus10022922.g, Lus10023210.g, Lus10023213.g, Lus10023248.g, Lus10023567.g, Lus10023592.g, Lus10023599.g, Lus10023619.g,
Lus10023756.g, Lus10023776.g, Lus10023884.g, Lus10024074.g, Lus10024168.g, Lus10024222.g, Lus10024603.g, Lus10024713.g, Lus10024754.g, Lus10024885.g, Lus10024887.g, Lus10024896.g, Lus10024905.g, Lus10024932.g, Lus10024976.g, Lus10025145.g, Lus10025187.g, Lus10025254.g, Lus10025346.g, Lus10025359.g, Lus10025402.g, Lus10025473.g, Lus10025649.g, Lus10025876.g, Lus10025925.g,
Lus10026104.g, Lus10026217.g, Lus10026231.g, Lus10026303.g, Lus10026538.g, Lus10026663.g, Lus10026854.g, Lus10027195.g, Lus10027275.g, Lus10027437.g, Lus10027715.g, Lus10027789.g, Lus10027790.g, Lus10027811.g, Lus10027843.g, Lus10028017.g, Lus10028292.g, Lus10028378.g, Lus10028434.g, Lus10028616.g, Lus10028617.g, Lus10028752.g, Lus10028766.g, Lus10028769.g, Lus10028821.g,
Lus10028845.g, Lus10028919.g, Lus10029249.g, Lus10029419.g, Lus10029486.g, Lus10029492.g, Lus10029612.g, Lus10029698.g, Lus10029795.g, Lus10029812.g, Lus10029834.g, Lus10029932.g, Lus10029933.g, Lus10030012.g, Lus10030250.g, Lus10030321.g, Lus10030403.g, Lus10030406.g, Lus10030708.g, Lus10030730.g, Lus10030752.g, Lus10030899.g, Lus10031008.g, Lus10031047.g, Lus10031225.g,
Lus10031281.g, Lus10031488.g, Lus10031653.g, Lus10031801.g, Lus10031850.g, Lus10031887.g, Lus10032577.g, Lus10032605.g, Lus10032606.g, Lus10032727.g, Lus10032791.g, Lus10033427.g, Lus10033607.g, Lus10033613.g, Lus10033653.g, Lus10033705.g, Lus10033740.g, Lus10033905.g, Lus10034020.g, Lus10034076.g, Lus10034540.g, Lus10034874.g, Lus10034950.g, Lus10034990.g, Lus10035030.g,
Lus10035033.g, Lus10035155.g, Lus10035317.g, Lus10035432.g, Lus10035573.g, Lus10035649.g, Lus10035650.g, Lus10035804.g, Lus10035814.g, Lus10035907.g, Lus10035987.g, Lus10036306.g, Lus10036584.g, Lus10036595.g, Lus10036629.g, Lus10036668.g, Lus10036780.g, Lus10036815.g, Lus10036833.g, Lus10036941.g, Lus10036944.g, Lus10037026.g, Lus10037087.g, Lus10037126.g, Lus10037231.g,
Lus10037266.g, Lus10037386.g, Lus10037451.g, Lus10037474.g, Lus10037524.g, Lus10037610.g, Lus10037680.g, Lus10037789.g, Lus10037878.g, Lus10037975.g, Lus10038101.g, Lus10038175.g, Lus10038246.g, Lus10038249.g, Lus10038252.g, Lus10038296.g, Lus10038577.g, Lus10038593.g, Lus10038790.g, Lus10038866.g, Lus10038911.g, Lus10039069.g, Lus10039094.g, Lus10039161.g, Lus10039842.g,
Lus10039938.g, Lus10040147.g, Lus10040444.g, Lus10040682.g, Lus10040720.g, Lus10040746.g, Lus10041103.g, Lus10041580.g, Lus10041588.g, Lus10041828.g, Lus10041829.g, Lus10041935.g, Lus10041971.g, Lus10042211.g, Lus10042365.g, Lus10042379.g, Lus10042445.g, Lus10042639.g, Lus10042894.g, Lus10043146.g, Lus10043147.g, Lus10043189.g, Lus10043443.g, Lus10043451.g
